Organism: Solanum lycopersicum
Source: MapMan bin assignment (MapMan store resource 539)

Genes assigned to this bin (1):
- LOC101263162 (nuclear envelope-associated protein 2)

MapMan bin: Cytoskeleton organisation > nuclear dynamics > nuclear shape determination > regulatory factor (NEAP)
Identifier: 20.4.3.3
Parent bin: Cytoskeleton organisation > nuclear dynamics > nuclear shape determination
